D-erythroascorbate biosynthesis in Phialophora macrospora

Class: Cofactor biosynthesis. Proteins placed by automatic annotation (unreviewed entries).

Sub-pathway: dehydro-D-arabinono-1,4-lactone from D-arabinose
Step 2 of 2: D-arabinono-1,4-lactone oxidase (EC 1.1.3.37). Genes: PV04_08909 (A0A0D2DNX1)
  D-arabinono-1,4-lactone + O2 = dehydro-D-arabinono-1,4-lactone + H2O2 + H(+) [RHEA:23756]
